Organism: Salisediminibacterium halotolerans. Proteins placed by automatic annotation (unreviewed entries).

Sub-pathway: L-homoserine from L-aspartate
Step 1 of 3: aspartate kinase (EC 2.7.2.4). Genes: SAMN05444126_102182 (A0A1H9Q9J5), SAMN05444126_11240 (A0A1H9U2B4), SAMN05444126_12910 (A0A1H9W8C4)
  L-aspartate + ATP = 4-phospho-L-aspartate + ADP [RHEA:23776]
Step 2 of 3: aspartate-semialdehyde dehydrogenase (EC 1.2.1.11). Genes: asd (SAMN05444126_102181, A0A1H9Q9F7)
  L-aspartate 4-semialdehyde + phosphate + NADP(+) = 4-phospho-L-aspartate + NADPH + H(+) [RHEA:24284]
Step 3 of 3: homoserine dehydrogenase (EC 1.1.1.3). Genes: SAMN05444126_12238 (A0A1H9VNI5), SAMN05444126_12916 (A0A1H9W7R4)
  L-homoserine + NADP(+) = L-aspartate 4-semialdehyde + NADPH + H(+) [RHEA:15761]

Sub-pathway: O-acetyl-L-homoserine from L-homoserine
Step 1 of 1: homoserine O-acetyltransferase (EC 2.3.1.31). Genes: metAA (SAMN05444126_12912, A0A1H9W847)
  L-homoserine + acetyl-CoA = O-acetyl-L-homoserine + CoA [RHEA:13701]

Pathway: L-methionine biosynthesis via de novo pathway (amino-acid biosynthesis) in Salisediminibacterium halotolerans.
